Organism: Xylanimonas allomyrinae. Proteins placed by automatic annotation (unreviewed entries).

Sub-pathway: N(2)-acetyl-L-ornithine from L-glutamate
Step 1 of 4: amino-acid N-acetyltransferase (EC 2.3.1.1); glutamate N-acetyltransferase (EC 2.3.1.35). Genes: argJ (ET495_02820, A0A4P6EWH7)
  L-glutamate + acetyl-CoA = N-acetyl-L-glutamate + CoA + H(+) [RHEA:24292]
  N(2)-acetyl-L-ornithine + L-glutamate = N-acetyl-L-glutamate + L-ornithine [RHEA:15349]
Step 2 of 4: acetylglutamate kinase (EC 2.7.2.8). Genes: argB (ET495_02825, A0A4P6EM82)
  N-acetyl-L-glutamate + ATP = N-acetyl-L-glutamyl 5-phosphate + ADP [RHEA:14629]
Step 3 of 4: N-acetyl-gamma-glutamyl-phosphate reductase (EC 1.2.1.38). Genes: argC (ET495_02815, A0A4P6EQ15)
  N-acetyl-L-glutamate 5-semialdehyde + phosphate + NADP(+) = N-acetyl-L-glutamyl 5-phosphate + NADPH + H(+) [RHEA:21588]
Step 4 of 4: acetylornithine transaminase (EC 2.6.1.11). Genes: argD (ET495_02830, A0A4P6EIG0)
  N(2)-acetyl-L-ornithine + 2-oxoglutarate = N-acetyl-L-glutamate 5-semialdehyde + L-glutamate [RHEA:18049]

Sub-pathway: carbamoyl phosphate from bicarbonate
Step 1 of 1: carbamoyl-phosphate synthase (glutamine-hydrolyzing) (EC 6.3.5.5). Genes: carA (ET495_04900, A0A4P6EJZ2)
  hydrogencarbonate + L-glutamine + 2 ATP + H2O = carbamoyl phosphate + L-glutamate + 2 ADP + phosphate + 2 H(+) [RHEA:18633]
  L-glutamine + H2O = L-glutamate + NH4(+) [RHEA:15889]
Step 1 of 1: carbamoyl-phosphate synthase (glutamine-hydrolyzing) (EC 6.3.5.5); carbamoyl-phosphate synthase (ammonia) (EC 6.3.4.16). Genes: carB (ET495_04895, A0A4P6EJJ9)
  hydrogencarbonate + L-glutamine + 2 ATP + H2O = carbamoyl phosphate + L-glutamate + 2 ADP + phosphate + 2 H(+) [RHEA:18633]
  hydrogencarbonate + NH4(+) + 2 ATP = carbamoyl phosphate + 2 ADP + phosphate + 2 H(+) [RHEA:18029]

Sub-pathway: L-arginine from L-ornithine and carbamoyl phosphate
Step 2 of 3: argininosuccinate synthase (EC 6.3.4.5). Genes: argG (ET495_04705, A0A4P6EJW4)
  L-citrulline + L-aspartate + ATP = 2-(N(omega)-L-arginino)succinate + AMP + diphosphate + H(+) [RHEA:10932]
Step 3 of 3: argininosuccinate lyase (EC 4.3.2.1). Genes: argH (ET495_02845, A0A4P6EL33)
  2-(N(omega)-L-arginino)succinate = fumarate + L-arginine [RHEA:24020]

Not placed at a step:
Other members. Genes: argR (ET495_02840, A0A4P6EIP1)

Pathway: L-arginine biosynthesis (amino-acid biosynthesis) in Xylanimonas allomyrinae.
